Organism: Colletotrichum graminicola M1.001. Proteins placed by automatic annotation (unreviewed entries).

Sub-pathway: 2-hydroxy-3-oxobutyl phosphate from D-ribulose 5-phosphate
Step 1 of 1: 3,4-dihydroxy-2-butanone-4-phosphate synthase (EC 4.1.99.12). Genes: GLRG_05367 (E3QH61)
  D-ribulose 5-phosphate = (2S)-2-hydroxy-3-oxobutyl phosphate + formate + H(+) [RHEA:18457]

Sub-pathway: riboflavin from 2-hydroxy-3-oxobutyl phosphate and 5-amino-6-(D-ribitylamino)uracil
Step 1 of 2: 6,7-dimethyl-8-ribityllumazine synthase (EC 2.5.1.78). Genes: GLRG_03889 (E3QCX3)
  (2S)-2-hydroxy-3-oxobutyl phosphate + 5-amino-6-(D-ribitylamino)uracil = 6,7-dimethyl-8-(1-D-ribityl)lumazine + phosphate + 2 H2O + H(+) [RHEA:26152]

Not placed at a step:
Member: 2,5-diamino-6-(ribosylamino)-4(3H)-pyrimidinone 5'-phosphate reductase (EC 1.1.1.302). Genes: GLRG_02895 (E3QA63)
  2,5-diamino-6-(1-D-ribitylamino)pyrimidin-4(3H)-one 5'-phosphate + NAD(+) = 2,5-diamino-6-(1-D-ribosylamino)pyrimidin-4(3H)-one 5'-phosphate + NADH + H(+) [RHEA:27274]
  2,5-diamino-6-(1-D-ribitylamino)pyrimidin-4(3H)-one 5'-phosphate + NADP(+) = 2,5-diamino-6-(1-D-ribosylamino)pyrimidin-4(3H)-one 5'-phosphate + NADPH + H(+) [RHEA:27278]

Pathway: riboflavin biosynthesis (cofactor biosynthesis) in Colletotrichum graminicola M1.001.
